Organism: Segnochrobactrum spirostomi. Proteins placed by automatic annotation (unreviewed entries).

Sub-pathway: adenosylcobalamin from cob(II)yrinate a,c-diamide
Step 2 of 7: corrinoid adenosyltransferase (EC 2.5.1.17). Genes: cobO (F0357_00560, A0A6A7XX85), F0357_10110 (A0A6A7Y2M5)
  2 cob(II)alamin + reduced [electron-transfer flavoprotein] + 2 ATP = 2 adenosylcob(III)alamin + 2 triphosphate + oxidized [electron-transfer flavoprotein] + 3 H(+) [RHEA:28671]
  2 cob(II)yrinate a,c diamide + reduced [electron-transfer flavoprotein] + 2 ATP = 2 adenosylcob(III)yrinate a,c-diamide + 2 triphosphate + oxidized [electron-transfer flavoprotein] + 3 H(+) [RHEA:11528]
Step 5 of 7: adenosylcobinamide-phosphate guanylyltransferase (EC 2.7.7.62); adenosylcobinamide kinase (EC 2.7.1.156). Genes: cobU (F0357_03145, A0A6A7XZE6)
  adenosylcob(III)inamide phosphate + GTP + H(+) = adenosylcob(III)inamide-GDP + diphosphate [RHEA:22712]
  adenosylcob(III)inamide + ATP = adenosylcob(III)inamide phosphate + ADP + H(+) [RHEA:15769]
  adenosylcob(III)inamide + GTP = adenosylcob(III)inamide phosphate + GDP + H(+) [RHEA:15765]
Step 7 of 7: adenosylcobinamide-GDP ribazoletransferase (EC 2.7.8.26). Genes: cobS (F0357_00675, A0A6A7XXY4)
  alpha-ribazole 5'-phosphate + adenosylcob(III)inamide-GDP = adenosylcob(III)alamin 5'-phosphate + GMP + H(+) [RHEA:23560]
  alpha-ribazole + adenosylcob(III)inamide-GDP = adenosylcob(III)alamin + GMP + H(+) [RHEA:16049]

Not placed at a step:
Member: threonine-phosphate decarboxylase (EC 4.1.1.81). Genes: F0357_00555 (A0A6A7XZK7)
  O-phospho-L-threonine + H(+) = (R)-1-aminopropan-2-yl phosphate + CO2 [RHEA:11492]
Other members. Genes: cobD (F0357_03135, A0A6A7XYB0), cobQ (F0357_03140, A0A6A7XZ09), F0357_12385 (A0A6A7Y2U9), cbiE (F0357_12380, A0A6A7Y2V5), F0357_12390 (A0A6A7Y3X5), F0357_12395 (A0A6A7Y3Y1), F0357_12400 (A0A6A7Y4Z4), cobM (F0357_12370, A0A6A7Y6Y3)

Pathway: adenosylcobalamin biosynthesis (cofactor biosynthesis) in Segnochrobactrum spirostomi.
